MapMan bin: Lipid metabolism > glycerolipid biosynthesis > phosphatidate > mitochondrial lysophosphatidate biosynthesis > glycerol-3-phosphate acyltransferase (GPAT1-3)
Species: Miscanthus sinensis
Database: MapMan bin assignment (PLAZA 5.0)
Identifier: 5.2.1.3.1
Parent bin: Lipid metabolism > glycerolipid biosynthesis > phosphatidate > mitochondrial lysophosphatidate biosynthesis

Genes assigned to this bin (8):
- Misin05G113800
- Misin05G136300
- Misin05G200400
- Misin06G091200
- Misin06G209100
- Misin10G191100
- Misin15G136900
- MisinT075700
